# Nicotinate and nicotinamide metabolism - Solanum stenotomum
KEGG pathway sstn00760
Organism: Solanum stenotomum (Eukaryotes > Plants > Eudicots > Nightshade family)
Projected from a reference pathway through KEGG orthologs, so not all of it need apply to this organism.
Class: Metabolism > Metabolism of cofactors and vitamins

NAD biosynthesis, aspartate => quinolinate => NAD (module M00115, complete in this genome)
(1) L-Aspartate => Iminoaspartate. L-Aspartate + Oxygen <=> Iminoaspartate + Hydrogen peroxide (R00481, EC 1.4.3.16). Catalysed by L-aspartate oxidase: 125862540.
(2) Iminoaspartate => Quinolinate. Quinolinate + 2 H2O + Orthophosphate <=> Iminoaspartate + Glycerone phosphate (R04292, EC 2.5.1.72). Catalysed by quinolinate synthase: 125859428.
(3) Quinolinate => Nicotinate D-ribonucleotide. Nicotinate D-ribonucleotide + Diphosphate + CO2 <=> Quinolinate + 5-Phospho-alpha-D-ribose 1-diphosphate (R03348, EC 2.4.2.19). Catalysed by nicotinate-nucleotide pyrophosphorylase (carboxylating): 125869417.
(4) Nicotinate D-ribonucleotide <=> Deamino-NAD+. ATP + Nicotinate D-ribonucleotide <=> Diphosphate + Deamino-NAD+ (R03005, EC 2.7.7.1, 2.7.7.18). Catalysed by nicotinamide mononucleotide adenylyltransferase: 125876183.
(5) Deamino-NAD+ => NAD+. ATP + Deamino-NAD+ + L-Glutamine + H2O <=> AMP + Diphosphate + NAD+ + L-Glutamate (R00257, EC 6.3.5.1). Catalysed by NAD+ synthase (glutamine-hydrolysing): 125841785.

Further reactions
- Nicotinate D-ribonucleotide <=> Nicotinate. Nicotinate D-ribonucleotide + Diphosphate + ADP + Orthophosphate <=> Nicotinate + 5-Phospho-alpha-D-ribose 1-diphosphate + ATP + H2O + H+ (R01724, EC 6.3.4.21). Catalysed by nicotinate phosphoribosyltransferase: 125846555, 125859982.
- Nicotinate D-ribonucleotide => Nicotinate D-ribonucleoside. Nicotinate D-ribonucleotide + H2O <=> Nicotinate D-ribonucleoside + Orthophosphate (R03346, EC 3.1.3.5, 3.1.3.-). Catalysed by 5'/3'-nucleotidase: 125859666, 125871428, 125873172, 125874431, 125874433; pyrimidine and pyridine-specific 5'-nucleotidase: 125865924.
- Nicotinate D-ribonucleoside => Nicotinate. Nicotinate D-ribonucleoside + H2O <=> Nicotinate + D-Ribose (R10046, EC 3.2.2.3). Catalysed by uridine nucleosidase: 125862707, 125865325, 125870548.
- Deamino-NAD+ => Nicotinate D-ribonucleotide. Deamino-NAD+ + H2O <=> AMP + Nicotinate D-ribonucleotide (R03004, EC 3.6.1.22, 3.6.1.9). Catalysed by ectonucleotide pyrophosphatase/phosphodiesterase family member 1/3: 125876683; NAD+ diphosphatase: 125873167; ADP-ribose/NAD+ diphosphatase: 125852364, 125864294, 125867889.
- Nicotinamide => Nicotinate. Nicotinamide + H2O <=> Nicotinate + Ammonia (R01268, EC 3.5.1.19). Catalysed by nicotinamidase: 125843769, 125853486; nicotinamidase: 125853397.
- NAD+ => Nicotinamide D-ribonucleotide. NAD+ + H2O <=> AMP + Nicotinamide D-ribonucleotide (R00103, EC 3.6.1.22, 3.6.1.9). Catalysed by ectonucleotide pyrophosphatase/phosphodiesterase family member 1/3: 125876683; NAD+ diphosphatase: 125873167; ADP-ribose/NAD+ diphosphatase: 125852364, 125864294, 125867889.
- Nicotinamide D-ribonucleotide <=> NAD+. ATP + Nicotinamide D-ribonucleotide <=> Diphosphate + NAD+ (R00137, EC 2.7.7.1, 2.7.7.18). Catalysed by nicotinamide mononucleotide adenylyltransferase: 125876183.
- NAD+ => NADP+. ATP + NAD+ <=> ADP + NADP+ (R00104, EC 2.7.1.23). Catalysed by NAD+ kinase: 125845565, 125849773, 125872083, 125877768.
- NAD+ => Nicotinamide. NAD+ + Histone N6-acetyl-L-lysine + H2O <=> Nicotinamide + Histone-L-lysine + O-Acetyl-ADP-ribose + H+ (R10633, EC 2.3.1.286). Catalysed by NAD-dependent protein deacetylase/lipoamidase sirtuin 4: 125854987; NAD-dependent protein deacetylase sirtuin 6: 125877020.
- NAD+ => Nicotinamide. NAD+ + Protein N6-acetyl-L-lysine + H2O <=> Nicotinamide + Protein lysine + O-Acetyl-ADP-ribose + H+ (R10634, EC 2.3.1.286). Catalysed by NAD-dependent protein deacetylase/lipoamidase sirtuin 4: 125854987; NAD-dependent protein deacetylase sirtuin 6: 125877020.
- Nicotinamide D-ribonucleotide => Nicotinamide-beta-riboside. Nicotinamide D-ribonucleotide + H2O <=> Nicotinamide-beta-riboside + Orthophosphate (R02323, EC 3.1.3.5, 3.1.3.-). Catalysed by 5'/3'-nucleotidase: 125859666, 125871428, 125873172, 125874431, 125874433; pyrimidine and pyridine-specific 5'-nucleotidase: 125865924.
- Nicotinamide-beta-riboside => Nicotinamide. Nicotinamide-beta-riboside + H2O <=> Nicotinamide + D-Ribose (R01273, EC 3.2.2.3). Catalysed by uridine nucleosidase: 125862707, 125865325, 125870548.

Compounds on the reference map, across all species
NAD+; NADP+; Pyruvate; Succinate; L-Aspartate; Glycerone phosphate; Fumarate; Nicotinamide; Propanoate; Succinate semialdehyde; Nicotinate; 4-Aminobutanoate; Nicotinamide D-ribonucleotide; Nicotine; Deamino-NAD+; 2,3-Dimethylmaleate; 6-Hydroxynicotinate; (S)-6-Hydroxynicotine; 2,5-Dihydroxypyridine; Nicotinate D-ribonucleotide; 6-Hydroxypseudooxynicotine; Maleic acid; Maleamate; Methylitaconate; 1-Methylnicotinamide; 2-Methyleneglutarate; (R)-6-Hydroxynicotine; 2,6-Dihydroxypyridine; Nicotinamide-beta-riboside; 2,3,6-Trihydroxypyridine; (2R,3S)-2,3-Dimethylmalate; Quinolinate; 6-Oxo-1,4,5,6-tetrahydronicotinate; Nicotinurate; Iminoaspartate; Nicotinate D-ribonucleoside; N1-Methyl-2-pyridone-5-carboxamide; N1-Methyl-4-pyridone-5-carboxamide; 1-Methylpyrrolinium; 2,6-Dihydroxynicotinate; 2,6-Dihydroxypseudooxynicotine; 4-Methylaminobutyrate; 2,6-Dihydroxy-N-methylmyosmine; Blue pigment; 2-Formylglutarate; (R)-Nicotine; (S)-2-(Hydroxymethyl)glutarate; N-Formylmaleamic acid; 4-Oxo-1-(3-pyridyl)-1-butanone; 3-Succinoylpyridine; 6-Hydroxy-3-succinoylpyridine; Pseudooxynicotine; 3,3'-Bipyridine-2,2',5,5',6,6'-hexol; N-Methylmyosmine; 5-(6-Hydroxypyridin-3-yl)-1-methyl-3,4-dihydro-2H-pyrrol-1-ium

Modules complete in this genome
- NAD biosynthesis, aspartate => quinolinate => NAD (M00115)

Related pathways
- Citrate cycle (TCA cycle); Alanine, aspartate and glutamate metabolism; Tryptophan metabolism; Pyruvate metabolism; C5-Branched dibasic acid metabolism; Tropane, piperidine and pyridine alkaloid biosynthesis
